L-homocysteine biosynthesis in Fuscovulum blasticum DSM 2131

Class: Amino-acid biosynthesis. Proteins placed by automatic annotation (unreviewed entries).

Sub-pathway: L-homocysteine from S-adenosyl-L-homocysteine
Step 1 of 1: adenosylhomocysteinase (EC 3.13.2.1). Genes: ahcY (C5F44_01670, A0A2T4JFG7)
  S-adenosyl-L-homocysteine + H2O = L-homocysteine + adenosine [RHEA:21708]
